HADHA
Organism: Homo sapiens
Evidence: text mining, prediction, high-throughput screens or automatic expansion of pathway diagrams; not curated as such by hand
Identifier: P40939
Protein name: Trifunctional enzyme subunit alpha, mitochondrial

Text-mined or predicted regulation:
Transcription factors without a cited paper, each regulates transcription of HADHA: CEBPA, CTCF, E2F1, ESR1, SPI1 [PAZAR, DoRothEA confidence D]; HNF4A [ENCODE-proximal, PAZAR, DoRothEA confidence D]; SNAPC4 [ReMap, DoRothEA confidence D]